Heme O biosynthesis in Nocardia transvalensis

Class: Porphyrin-containing compound metabolism. Proteins placed by automatic annotation (unreviewed entries).

Sub-pathway: heme O from protoheme
Step 1 of 1: heme o synthase (EC 2.5.1.141). Genes: ctaB (BJY24_004806, A0A7W9PGV1)
  heme b + (2E,6E)-farnesyl diphosphate + H2O = Fe(II)-heme o + diphosphate [RHEA:28070]
